# Monobactam biosynthesis - Martelella lutilitoris
KEGG pathway mlut00261
Organism: Martelella lutilitoris (Prokaryotes > Bacteria > Alphaproteobacteria > Martelella)
Projected from a reference pathway through KEGG orthologs, so not all of it need apply to this organism.
Class: Metabolism > Biosynthesis of other secondary metabolites

Monobactams are beta-lactam antibiotics containing a monocyclic beta-lactam nucleus, which is structurally different from penicillin and cephalosporin core structures with another fused ring. This diagram shows biosynthesis of nocardicin A, a naturally occurring monobactam, via the pentapeptide formed by condensation of L-4-hydroxyphenylglycine (L-pHPG), L-arginine and L-serine. Other naturally occurring monobactams are also shown but the biosynthetic pathway is not yet fully characterized. Sulfazecin and other 3-aminomonobactamic acid derivatives are derived from serine or threonine, and tabtoxinine-beta-lactam is a phytotoxin. Aztreonam, a synthetic monobactam originally isolated as SQ 26,180 from Chromobacterium violaceum, is the first clinically used monobactam.

Reactions
- L-Aspartate => 4-Phospho-L-aspartate. ATP + L-Aspartate <=> ADP + 4-Phospho-L-aspartate (R00480, EC 2.7.2.4). Catalysed by aspartate kinase: JET14_01340, JET14_19880.
- Sulfate => Adenylyl sulfate. ATP + Sulfate <=> Diphosphate + Adenylyl sulfate (R00529, EC 2.7.7.4). Catalysed by bifunctional enzyme CysN/CysC: cysN (JET14_10165); sulfate adenylyltransferase subunit 2: cysD (JET14_10170).
- Pyruvate + L-Aspartate 4-semialdehyde => (2S,4S)-4-Hydroxy-2,3,4,5-tetrahydrodipicolinate. L-Aspartate 4-semialdehyde + Pyruvate <=> (2S,4S)-4-Hydroxy-2,3,4,5-tetrahydrodipicolinate + H2O (R10147, EC 4.3.3.7). Catalysed by 4-hydroxy-tetrahydrodipicolinate synthase: JET14_10825, JET14_15975, JET14_16975, dapA (JET14_17005).
- (2S,4S)-4-Hydroxy-2,3,4,5-tetrahydrodipicolinate => 2,3,4,5-Tetrahydrodipicolinate. 2,3,4,5-Tetrahydrodipicolinate + NAD+ + H2O <=> (2S,4S)-4-Hydroxy-2,3,4,5-tetrahydrodipicolinate + NADH + H+ (R04198, EC 1.17.1.8). Catalysed by 4-hydroxy-tetrahydrodipicolinate reductase: JET14_01260.
- (2S,4S)-4-Hydroxy-2,3,4,5-tetrahydrodipicolinate => 2,3,4,5-Tetrahydrodipicolinate. 2,3,4,5-Tetrahydrodipicolinate + NADP+ + H2O <=> (2S,4S)-4-Hydroxy-2,3,4,5-tetrahydrodipicolinate + NADPH + H+ (R04199, EC 1.17.1.8). Catalysed by 4-hydroxy-tetrahydrodipicolinate reductase: JET14_01260.

Other genes on the map
- JET14_01995: aspartate-semialdehyde dehydrogenase [K00133; EC 1.2.1.11]
